Organism: Gilvimarinus DA14, genome GCF_024204685.1 (Gammaproteobacteria); 12 of 21 orthologous groups of one pathway present.

- SUI1, Translation initiation factor 1 (eIF-1/SUI1) (COG0023): NHM04_RS03620 (WP_254265688.1, 107 aa)
- TufA, Translation elongation factor EF-Tu, a GTPase (COG0050): NHM04_RS13215 (WP_254264247.1, 407 aa)
- Pth, Peptidyl-tRNA hydrolase (COG0193; EC 3.1.1.29): NHM04_RS05865 (WP_254266065.1, 193 aa)
  an N-acyl-L-alpha-aminoacyl-tRNA + H2O = an N-acyl-L-amino acid + a tRNA + H(+)
- PrfA, Protein chain release factor RF1 (COG0216): NHM04_RS05825 (WP_254266058.1, 360 aa)
- Efp, Translation elongation factor P (EF-P)/translation initiation factor 5A (eIF-5A) (COG0231): NHM04_RS09010 (WP_254263464.1, 189 aa)
- Tsf, Translation elongation factor EF-Ts (COG0264): NHM04_RS01505 (WP_254265292.1, 289 aa)
- InfC, Translation initiation factor IF-3 (COG0290): NHM04_RS04935 (WP_254266596.1, 179 aa)
- InfA, Translation initiation factor IF-1 (COG0361): NHM04_RS00570 (WP_020209243.1, 72 aa)
- FusA, Translation elongation factor EF-G, a GTPase (COG0480): NHM04_RS08830 (WP_254263428.1, 696 aa), NHM04_RS13275 (WP_254264254.1, 704 aa)
- InfB, Translation initiation factor IF-2, a GTPase (COG0532): NHM04_RS12935 (WP_254264202.1, 906 aa)
- PrfB, Protein chain release factor PrfB (COG1186): NHM04_RS04765 (WP_254265902.1, 364 aa), NHM04_RS08015 (WP_254266459.1, 137 aa)
- PrfC, Peptide chain release factor RF-3 (COG4108): NHM04_RS14245 (WP_254264431.1, 527 aa)
Not found in this genome: SUI2 (COG1093), GCD2 (COG1184), eRF1 (COG1503), GCD7 (COG1601), TIF6 (COG1976), EFB1 (COG2092), SelB (COG3276), TEF1 (COG5256), GCD11 (COG5257)

Pathway or system: Translation factors.
